Pentose phosphate pathway in Jeotgalibacillus malaysiensis

Genome GCF_000818095.1 (Bacilli); 8 of 8 orthologous groups present.

- Zwf, Glucose-6-phosphate dehydrogenase (COG0364; EC 1.1.1.49): JMA_RS10095 (WP_039809533.1, 497 aa)
  D-glucose 6-phosphate + NADP(+) = 6-phospho-D-glucono-1,5-lactone + NADPH + H(+)
- Pgl, 6-phosphogluconolactonase (COG0363; EC 3.1.1.31): JMA_RS16045 (WP_039812096.1, 240 aa)
  6-phospho-D-glucono-1,5-lactone + H2O = 6-phospho-D-gluconate + H(+)
- Gnd, 6-phosphogluconate dehydrogenase (COG0362; EC 1.1.1.44): JMA_RS10105 (WP_039809539.1, 469 aa)
  6-phospho-D-gluconate + NADP(+) = D-ribulose 5-phosphate + CO2 + NADPH
- Rpe, Ribulose-5-phosphate 3-epimerase (COG0036; EC 5.1.3.1): JMA_RS08115 (WP_039808806.1, 217 aa)
  D-ribulose 5-phosphate = D-xylulose 5-phosphate
- RpiA, Ribose 5-phosphate isomerase A (COG0120; EC 5.3.1.6): JMA_RS14285 (WP_052268736.1, 238 aa)
  aldehydo-D-ribose 5-phosphate = D-ribulose 5-phosphate
- RpiB, Ribose 5-phosphate isomerase B (COG0698; EC 5.3.1.6): JMA_RS14815 (WP_039811557.1, 146 aa)
  aldehydo-D-ribose 5-phosphate = D-ribulose 5-phosphate
- TktA, Transketolase (COG0021; EC 2.2.1.1): JMA_RS08855 (WP_039809076.1, 668 aa)
  D-sedoheptulose 7-phosphate + D-glyceraldehyde 3-phosphate = aldehydo-D-ribose 5-phosphate + D-xylulose 5-phosphate
- TalB, Transaldolase (COG0176; EC 2.2.1.2): JMA_RS14930 (WP_039811614.1, 214 aa)
  D-sedoheptulose 7-phosphate + D-glyceraldehyde 3-phosphate = D-erythrose 4-phosphate + beta-D-fructose 6-phosphate
